MAPK14
Organism: Homo sapiens
Modification: phosphorylation
Evidence: text mining, prediction, high-throughput screens or automatic expansion of pathway diagrams; not curated as such by hand; the effect may be indirect
Protein name: Mitogen-activated protein kinase 14

Proteins and sites reported downstream:
1. ACLY: Thr447 [KEA; PMID 17570479]
2. AFDN: Ser1165 [KEA; PMID 17570479]
3. AKT1S1: Ser212 [KEA; PMID 17570479]
4. ANLN: Ser99 [KEA; PMID 17570479]; Ser323 [KEA; PMID 17570479]
5. AP3D1: Ser825 [KEA; PMID 17570479]
6. ARHGEF12: Ser341 [KEA; PMID 17570479]
7. ARID4B: Thr936 [KEA; PMID 17570479]; Ser943 [KEA; PMID 17570479]
8. ARRB1: Ser412 [KEA; PMID 17570479]
9. ASPH: Ser29 [KEA; PMID 17570479]
10. ATF2: Ser94 [KEA; PMID 17570479]; Ser112 [PhosphoNetworks]; Thr116 [PhosphoNetworks]
11. ATG5: Thr75 [RLIMS-P, Sparser; PMID 23235332, 25484070]
12. ATN1: Ser34 [KEA; PMID 17570479]; Ser101 [KEA; PMID 17570479]
13. ATRX: Ser34 [KEA; PMID 17570479]
14. BAG3: Ser377 [KEA; PMID 17570479]
15. BAG6: Ser973 [KEA; PMID 17570479]; Ser1117 [KEA; PMID 17570479]
16. BAZ2A: Ser469 [KEA; PMID 17570479]
17. BCL2L11: Ser55 [KEA; PMID 17570479]; Thr56 [KEA; PMID 17570479]; Ser73 [KEA; PMID 17570479]; Ser104 [KEA; PMID 17570479]; Thr116 [KEA; PMID 17570479]
18. BCL7C: Ser114 [KEA; PMID 17570479]; Thr118 [KEA; PMID 17570479]; Ser126 [KEA; PMID 17570479]
19. BCL9: Ser687 [KEA; PMID 17570479]
20. BCR: Ser459 [KEA; PMID 17570479]
21. BIN1: Ser296 [KEA; PMID 17570479]; Ser303 [KEA; PMID 17570479]; Ser304 [KEA; PMID 17570479]
22. BIRC5: Thr34 [KEA; PMID 17570479]
23. BRD2: Ser298 [KEA; PMID 17570479]; Ser301 [KEA; PMID 17570479]
24. BRD4: Ser470 [KEA; PMID 17570479]
25. CALD1: Ser759 [KEA; PMID 17570479]
26. CANX: Ser583 [KEA; PMID 17570479]
27. CASP9: Thr125 [KEA; PMID 17570479]
28. CBFA2T2: Ser33 [KEA; PMID 17570479]
29. CCNE1: Thr395 [KEA; PMID 17570479]
30. CCNK: Ser324 [KEA; PMID 17570479]; Ser329 [KEA; PMID 17570479]
31. CDC25B: Ser160 [KEA; PMID 17570479]
32. CDC27: Thr289 [KEA; PMID 17570479]; Thr446 [KEA; PMID 17570479]
33. CDC6: Ser54 [KEA; PMID 17570479]; Ser74 [KEA; PMID 17570479]; Ser106 [KEA; PMID 17570479]
34. CDK4: Thr172 [KEA; PMID 17570479]
35. CDKN1B: Ser10 [KEA; PMID 17570479]
36. CDX2: Ser60 [KEA; PMID 17570479]
37. CHAF1B: Ser429 [KEA; PMID 17570479]; Ser538 [KEA; PMID 17570479]
38. CHD3: Ser713 [KEA; PMID 17570479]; Ser1601 [KEA; PMID 17570479]
39. CHD4: Ser1535 [KEA; PMID 17570479]
40. CNOT3: Ser299 [KEA; PMID 17570479]
41. COPA: Ser173 [KEA; PMID 17570479]
42. CSNK1E: Ser363 [KEA; PMID 17570479]
43. CSNK2B: Ser209 [KEA; PMID 17570479]
44. CSTF2T: Ser563 [KEA; PMID 17570479]
45. CTR9: Ser1072 [KEA; PMID 17570479]
46. CUX1: Ser1237 [KEA; PMID 17570479]; Ser1270 [KEA; PMID 17570479]
47. DAB2: Thr221 [KEA; PMID 17570479]; Ser227 [KEA; PMID 17570479]; Ser401 [KEA; PMID 17570479]
48. DAXX: Ser671 [KEA; PMID 17570479]
49. DDX42: Ser751 [KEA; PMID 17570479]; Ser754 [KEA; PMID 17570479]
50. DHX9: Ser87 [KEA; PMID 17570479]
51. DLG4: Ser418 [KEA; PMID 17570479]
52. DLGAP1: Ser437 [KEA; PMID 17570479]
53. DMTN: Ser92 [KEA; PMID 17570479]; Ser156 [KEA; PMID 17570479]
54. DYNC1LI1: Ser207 [KEA; PMID 17570479]; Ser405 [KEA; PMID 17570479]; Thr513 [KEA; PMID 17570479]; Ser516 [KEA; PMID 17570479]
55. E2F1: Ser337 [KEA; PMID 17570479]
56. EEF2K: Ser359 [KEA; PMID 17570479]
57. EGFR: Tyr1069 [BEL-Large-Corpus; PMID 17139251]; Ser1071 [REACH; PMID 34714516]
58. EIF3B: Ser85 [KEA; PMID 17570479]
59. EIF4ENIF1: Ser586 [KEA; PMID 17570479]
60. EIF5B: Ser1168 [KEA; PMID 17570479]
61. ELK1: Ser324 [PhosphoNetworks]; Thr336 [PhosphoNetworks]; Thr417 [PhosphoNetworks]; Ser422 [PhosphoNetworks]
62. EMSY: Ser238 [KEA; PMID 17570479]; Ser1213 [KEA; PMID 17570479]
63. EP400: Ser736 [KEA; PMID 17570479]
64. EPB41L1: Thr475 [KEA; PMID 17570479]; Thr550 [KEA; PMID 17570479]
65. EPB41L2: Ser499 [KEA; PMID 17570479]
66. ERCC5: Thr338 [KEA; PMID 17570479]; Ser341 [KEA; PMID 17570479]; Ser384 [KEA; PMID 17570479]; Ser526 [KEA; PMID 17570479]
67. ETS1: Thr38 [KEA; PMID 17570479]
68. ETS2: Thr72 [KEA; PMID 17570479]
69. EVPL: Ser2025 [KEA; PMID 17570479]
70. EXO1: Ser598 [KEA; PMID 17570479]
71. EZH2: Thr487 [KEA; PMID 17570479]
72. FANCD2: Ser592 [KEA; PMID 17570479]
73. FEN1: Ser187 [KEA; PMID 17570479]
74. FIP1L1: Ser259 [KEA; PMID 17570479]
75. FKBP5: Ser13 [KEA; PMID 17570479]
76. FNBP4: Ser541 [KEA; PMID 17570479]
77. FOXM1: Ser704 [KEA; PMID 17570479]
78. G3BP2: Thr227 [KEA; PMID 17570479]
79. GABBR2: Ser884 [KEA; PMID 17570479]
80. GAP43: Ser96 [KEA; PMID 17570479]
81. GBF1: Ser1784 [KEA; PMID 17570479]
82. GDI1: Ser121 [NCI-PID; PMID 11239470]
83. GRK2: Ser670 [KEA; PMID 17570479]
84. GTF2F1: Thr389 [KEA; PMID 17570479]
85. GTF2IRD1: Ser448 [KEA; PMID 17570479]
86. GTF3C1: Ser1653 [KEA; PMID 17570479]
87. HDLBP: Ser944 [KEA; PMID 17570479]
88. HNRNPD: Ser83 [KEA; PMID 17570479]
89. HNRNPDL: Ser241 [KEA; PMID 17570479]
90. HSPB8: Thr87 [KEA; PMID 17570479]
91. ID2: Ser5 [KEA; PMID 17570479]
92. IDH3G: Thr363 [KEA; PMID 17570479]
93. IER3: Thr18 [KEA; PMID 17570479]
94. IFNAR2: Ser400 [KEA; PMID 17570479]
95. IKBKB: Ser672 [KEA; PMID 17570479]
96. ILF3: Thr592 [KEA; PMID 17570479]
97. IRS1: Ser312 [KEA; PMID 17570479]; Ser341 [KEA; PMID 17570479]; Ser345 [KEA; PMID 17570479]; Ser531 [KEA; PMID 17570479]
98. IRS2: Ser388 [KEA; PMID 17570479]; Ser915 [KEA; PMID 17570479]; Ser1100 [KEA; PMID 17570479]; Ser1203 [KEA; PMID 17570479]
99. JPH1: Ser452 [KEA; PMID 17570479]
100. JUN: Ser63 [KEA, NCI-PID, Sparser; PMID 17570479, 25483191]; Ser73 [NCI-PID]; Thr91 [KEA; PMID 17570479]
101. JUNB: Thr255 [PhosphoNetworks]; Ser259 [PhosphoNetworks]
102. JUND: Ser259 [KEA; PMID 17570479]
103. KDM2B: Ser497 [KEA; PMID 17570479]
104. KHDRBS1: Thr33 [PhosphoNetworks]
105. KHSRP: Ser181 [KEA; PMID 17570479]
106. KMT2A: Ser2866 [KEA; PMID 17570479]; Ser3036 [KEA; PMID 17570479]; Ser3511 [KEA; PMID 17570479]
107. KRT8: Ser432 [PhosphoNetworks]
108. LAD1: Ser177 [KEA; PMID 17570479]
109. LAT: Ser84 [KEA; PMID 17570479]
110. LBR: Ser71 [KEA; PMID 17570479]
111. LCP2: Ser207 [KEA; PMID 17570479]
112. LMO7: Ser988 [KEA; PMID 17570479]; Ser991 [KEA; PMID 17570479]; Thr1048 [KEA; PMID 17570479]
113. MAP2: Ser626 [KEA; PMID 17570479]; Thr1609 [KEA; PMID 17570479]
114. MAP4: Ser280 [KEA; PMID 17570479]; Thr521 [KEA; PMID 17570479]
115. MAP4K2: Ser394 [PhosphoNetworks]
116. MAPK14: Thr180 [REACH, Sparser; PMID 9043657]; Tyr182 [REACH, RLIMS-P, Sparser; PMID 26987986, 29229647, 9043657]
117. MAPK4: Ser196 [KEA; PMID 17570479]
118. MAPK8IP1: Ser29 [KEA; PMID 17570479]; Thr284 [KEA; PMID 17570479]; Ser341 [KEA; PMID 17570479]; Ser421 [KEA; PMID 17570479]
119. MAPKAPK2: Ser9 [PhosphoNetworks]
120. MATR3: Ser604 [KEA; PMID 17570479]
121. MECP2: Ser80 [KEA; PMID 17570479]
122. MED1: Thr805 [KEA; PMID 17570479]
123. MEF2A: Ser235 [PhosphoNetworks]; Ser347 [PhosphoNetworks]
124. MEF2C: Ser222 [PhosphoNetworks]; Ser287 [NCI-PID; PMID 9069290, 9858528]; Ser396 [PhosphoNetworks]; Ser419 [PhosphoNetworks]
125. MGMT: Ser201 [KEA; PMID 17570479]
126. MITF: Ser414 [NCI-PID; PMID 11792706]
127. MKI67: Ser2708 [KEA; PMID 17570479]
128. MSH6: Ser830 [KEA; PMID 17570479]
129. MTA1: Ser576 [KEA; PMID 17570479]
130. MYB: Thr355 [KEA; PMID 17570479]
131. MYBL2: Thr487 [KEA; PMID 17570479]
132. MYC: Thr58 [KEA; PMID 17570479]; Ser62 [KEA; PMID 17570479]
133. MYCN: Thr58 [KEA; PMID 17570479]; Ser62 [KEA; PMID 17570479]
134. NCOA1: Ser372 [KEA; PMID 17570479]; Ser517 [KEA; PMID 17570479]; Ser1033 [KEA; PMID 17570479]; Thr1179 [KEA; PMID 17570479]; Ser1185 [KEA; PMID 17570479]
135. NCOR1: Ser158 [KEA; PMID 17570479]; Ser1977 [KEA; PMID 17570479]; Ser2120 [KEA; PMID 17570479]; Ser2184 [KEA; PMID 17570479]
136. NEFH: Ser801 [KEA; PMID 17570479]
137. NEUROD1: Ser274 [KEA; PMID 17570479]
138. NFATC2: Ser110 [NCI-PID; PMID 10788511, 11030334, 15121840]; Ser171 [NCI-PID; PMID 10788511, 11030334, 15121840]; Ser172 [NCI-PID; PMID 10788511, 11030334, 15121840]; Ser174 [NCI-PID; PMID 10788511, 11030334, 15121840]; Ser175 [NCI-PID; PMID 10788511, 11030334, 15121840]; Ser177 [NCI-PID; PMID 10788511, 11030334, 15121840]; Ser180 [NCI-PID; PMID 10788511, 11030334, 15121840]; Ser213 [NCI-PID; PMID 10788511, 11030334, 15121840]; Ser217 [NCI-PID; PMID 10788511, 11030334, 15121840]; Ser221 [NCI-PID; PMID 10788511, 11030334, 15121840]; Ser268 [NCI-PID; PMID 10788511, 11030334, 15121840]; Ser274 [NCI-PID; PMID 10788511, 11030334, 15121840]; Ser276 [NCI-PID; PMID 10788511, 11030334, 15121840]; Ser280 [NCI-PID; PMID 10788511, 11030334, 15121840]; Ser326 [NCI-PID; PMID 10788511, 11030334, 15121840]
139. NFATC4: Ser213 [PhosphoNetworks]; Ser217 [PhosphoNetworks]; Ser221 [PhosphoNetworks]
140. NFKBIA: Ser283 [NCI-PID; PMID 14580335, 8622692, 8668171, 9724653]; Ser293 [NCI-PID; PMID 14580335, 8622692, 8668171, 9724653]; Thr299 [NCI-PID; PMID 14580335, 8622692, 8668171, 9724653]
141. NFRKB: Ser228 [KEA; PMID 17570479]
142. NOLC1: Thr607 [KEA; PMID 17570479]; Ser623 [KEA; PMID 17570479]
143. NOTCH2: Thr1808 [KEA; PMID 17570479]
144. NR2F6: Ser34 [KEA; PMID 17570479]
145. NR5A1: Ser203 [KEA; PMID 17570479]
146. NUP62: Ser408 [PhosphoNetworks]
147. NUP98: Ser623 [KEA; PMID 17570479]
148. OTUD7B: Ser449 [KEA; PMID 17570479]
149. PAK1: Thr212 [KEA; PMID 17570479]; Ser220 [KEA; PMID 17570479]
150. PALM: Thr141 [KEA; PMID 17570479]
151. PAPOLG: Ser29 [KEA; PMID 17570479]
152. PCDH7: Ser512 [KEA; PMID 17570479]
153. PCIF1: Ser144 [KEA; PMID 17570479]
154. PHF12: Thr880 [KEA; PMID 17570479]
155. PHF3: Ser1133 [KEA; PMID 17570479]
156. PITPNM1: Ser382 [KEA; PMID 17570479]
157. PKP4: Ser336 [KEA; PMID 17570479]; Ser1049 [KEA; PMID 17570479]
158. PLA2G4A: Ser727 [Reactome]
159. PLCB1: Ser982 [KEA; PMID 17570479]
160. POLA1: Ser209 [KEA; PMID 17570479]
161. POLR2A: Ser1896 [KEA; PMID 17570479]; Ser1934 [KEA; PMID 17570479]
162. PPARA: Ser12 [KEA; PMID 17570479]; Ser21 [KEA; PMID 17570479]
163. PPARG: Ser112 [KEA; PMID 17570479]
164. PPFIA1: Ser693 [KEA; PMID 17570479]; Ser741 [KEA; PMID 17570479]
165. PPP1CB: Thr316 [KEA; PMID 17570479]
166. PPP1R1A: Ser67 [KEA; PMID 17570479]
167. PRRC2A: Thr610 [KEA; PMID 17570479]; Ser1219 [KEA; PMID 17570479]
168. PSEN1: Thr354 [KEA; PMID 17570479]
169. PSMD1: Thr311 [KEA; PMID 17570479]
170. PTBP2: Ser27 [KEA; PMID 17570479]; Ser308 [KEA; PMID 17570479]
171. PTPN1: Ser386 [KEA; PMID 17570479]
172. RANBP2: Ser21 [KEA; PMID 17570479]; Ser2276 [KEA; PMID 17570479]; Ser2280 [KEA; PMID 17570479]; Ser2510 [KEA; PMID 17570479]
173. RANGAP1: Ser428 [KEA; PMID 17570479]; Ser442 [KEA; PMID 17570479]
174. RARA: Ser77 [KEA; PMID 17570479]
175. RARG: Ser77 [NCI-PID; PMID 10748061, 12032135, 12110588]; Ser79 [NCI-PID; PMID 10748061, 12032135, 12110588]
176. RB1: Thr373 [KEA; PMID 17570479]; Ser807 [KEA; PMID 17570479]; Ser811 [KEA; PMID 17570479]
177. RBL1: Thr332 [KEA; PMID 17570479]; Thr369 [KEA; PMID 17570479]; Ser615 [KEA; PMID 17570479]; Ser640 [KEA; PMID 17570479]; Ser650 [KEA; PMID 17570479]; Ser749 [KEA; PMID 17570479]; Ser964 [KEA; PMID 17570479]; Ser975 [KEA; PMID 17570479]; Ser988 [KEA; PMID 17570479]; Thr997 [KEA; PMID 17570479]; Ser1009 [KEA; PMID 17570479]
178. RBL2: Thr401 [KEA; PMID 17570479]; Ser413 [KEA; PMID 17570479]; Ser639 [KEA; PMID 17570479]; Thr642 [KEA; PMID 17570479]; Ser662 [KEA; PMID 17570479]; Ser672 [KEA; PMID 17570479]; Thr694 [KEA; PMID 17570479]; Thr986 [KEA; PMID 17570479]; Ser1035 [KEA; PMID 17570479]; Ser1044 [KEA; PMID 17570479]; Ser1080 [KEA; PMID 17570479]; Thr1097 [KEA; PMID 17570479]; Ser1112 [KEA; PMID 17570479]
179. RCAN1: Ser108 [KEA; PMID 17570479]; Ser112 [KEA; PMID 17570479]
180. RIMS1: Ser895 [KEA; PMID 17570479]
181. RPA2: Ser23 [KEA; PMID 17570479]; Ser29 [KEA; PMID 17570479]
182. RPS6KA1: Ser363 [KEA; PMID 17570479]
183. RPS6KA3: Tyr529 [RLIMS-P; PMID 25014166]
184. RPS6KA5: Ser212 [Reactome]
185. RPS6KB1: Ser394 [KEA; PMID 17570479]
186. RRBP1: Ser615 [KEA; PMID 17570479]
187. RUNX1: Thr14 [KEA; PMID 17570479]; Ser21 [KEA; PMID 17570479]
188. RUNX2: Ser312 [Sparser; PMID 29057206]
189. SAP30: Ser138 [KEA; PMID 17570479]
190. SCAF11: Ser23 [KEA; PMID 17570479]; Ser101 [KEA; PMID 17570479]
191. SCAF4: Ser154 [KEA; PMID 17570479]; Thr237 [KEA; PMID 17570479]
192. SENP6: Ser919 [KEA; PMID 17570479]
193. SF1: Ser80 [KEA; PMID 17570479]; Ser82 [KEA; PMID 17570479]
194. SGK1: Ser78 [KEA; PMID 17570479]
195. SIK1: Ser435 [PhosphoNetworks]
196. SIN3A: Ser860 [KEA; PMID 17570479]; Ser1112 [KEA; PMID 17570479]
197. SIPA1: Ser67 [KEA; PMID 17570479]
198. SIRT1: Ser27 [KEA; PMID 17570479]; Ser47 [KEA; PMID 17570479]
199. SKIC2: Ser245 [KEA; PMID 17570479]
200. SLC20A1: Ser269 [KEA; PMID 17570479]
201. SLC9A1: Ser693 [PhosphoNetworks]
202. SLCO4A1: Ser40 [KEA; PMID 17570479]
203. SMARCA5: Ser66 [KEA; PMID 17570479]
204. SMARCAD1: Ser34 [KEA; PMID 17570479]
205. SMARCC1: Thr335 [KEA; PMID 17570479]
206. SMTN: Ser245 [KEA; PMID 17570479]
207. SNAP91: Ser313 [KEA; PMID 17570479]
208. SNAPC4: Ser1224 [KEA; PMID 17570479]
209. SNTA1: Ser201 [KEA; PMID 17570479]
210. SNW1: Ser224 [KEA; PMID 17570479]
211. SON: Ser283 [KEA; PMID 17570479]; Ser1769 [KEA; PMID 17570479]; Ser2013 [KEA; PMID 17570479]
212. SOS1: Ser1082 [KEA; PMID 17570479]; Ser1210 [KEA; PMID 17570479]
213. SPAG9: Thr1264 [KEA; PMID 17570479]
214. SPEN: Ser736 [KEA; PMID 17570479]; Ser1261 [KEA; PMID 17570479]; Ser2101 [KEA; PMID 17570479]; Ser2120 [KEA; PMID 17570479]
215. SPIB: Thr56 [KEA; PMID 17570479]
216. SPTBN1: Ser2138 [KEA; PMID 17570479]
217. SQSTM1: Thr269 [KEA; PMID 17570479]
218. SRRM1: Thr220 [KEA; PMID 17570479]; Thr406 [KEA; PMID 17570479]; Ser541 [KEA; PMID 17570479]; Ser551 [KEA; PMID 17570479]; Ser562 [KEA; PMID 17570479]; Thr572 [KEA; PMID 17570479]; Thr574 [KEA; PMID 17570479]; Thr581 [KEA; PMID 17570479]; Ser583 [KEA; PMID 17570479]; Ser607 [KEA; PMID 17570479]; Ser616 [KEA; PMID 17570479]; Ser626 [KEA; PMID 17570479]; Ser628 [KEA; PMID 17570479]; Ser665 [KEA; PMID 17570479]; Ser675 [KEA; PMID 17570479]; Ser738 [KEA; PMID 17570479]; Ser740 [KEA; PMID 17570479]; Ser769 [KEA; PMID 17570479]; Ser781 [KEA; PMID 17570479]; Ser791 [KEA; PMID 17570479]; Ser795 [KEA; PMID 17570479]
219. SRRM2: Ser746 [KEA; PMID 17570479]; Ser857 [KEA; PMID 17570479]; Ser1132 [KEA; PMID 17570479]; Ser1444 [KEA; PMID 17570479]; Ser1502 [KEA; PMID 17570479]; Thr1511 [KEA; PMID 17570479]; Ser1582 [KEA; PMID 17570479]
220. SRSF5: Ser233 [KEA; PMID 17570479]
221. SRSF7: Ser233 [KEA; PMID 17570479]
222. STAT1: Tyr701 [NCI-PID; PMID 10201984]
223. STAT3: Tyr705 [NCI-PID; PMID 10201984]
224. STK10: Ser438 [KEA; PMID 17570479]
225. STMN2: Ser65 [KEA; PMID 17570479]; Ser73 [KEA; PMID 17570479]
226. STUB1: Ser19 [KEA; PMID 17570479]
227. STX7: Thr78 [KEA; PMID 17570479]
228. STXBP1: Thr574 [KEA; PMID 17570479]
229. TAB1: Ser378 [PhosphoNetworks]
230. TACC3: Ser434 [KEA; PMID 17570479]
231. TAF2: Ser1194 [KEA; PMID 17570479]
232. TAF3: Ser243 [KEA; PMID 17570479]
233. TAF6: Ser653 [KEA; PMID 17570479]
234. TCEA1: Ser100 [KEA; PMID 17570479]
235. TCF3: Thr355 [KEA; PMID 17570479]
236. TCOF1: Ser890 [KEA; PMID 17570479]
237. TERF2IP: Ser154 [KEA; PMID 17570479]
238. TH: Ser31 [KEA; PMID 17570479]
239. THOC1: Ser560 [KEA; PMID 17570479]
240. THRAP3: Ser320 [KEA; PMID 17570479]; Ser535 [KEA; PMID 17570479]
241. TJP2: Ser107 [KEA; PMID 17570479]; Ser266 [KEA; PMID 17570479]; Ser296 [KEA; PMID 17570479]
242. TLE3: Ser286 [KEA; PMID 17570479]
243. TLN2: Thr1843 [KEA; PMID 17570479]
244. TP53: Thr81 [NCI-PID; PMID 10581258, 11078726, 11283254]; Ser315 [NCI-PID; PMID 10581258, 11078726, 11283254]
245. TPX2: Ser738 [KEA; PMID 17570479]
246. TRA2B: Ser266 [KEA; PMID 17570479]
247. TRERF1: Ser491 [KEA; PMID 17570479]
248. TSC1: Thr417 [KEA; PMID 17570479]
249. UBA1: Ser4 [KEA; PMID 17570479]; Ser835 [KEA; PMID 17570479]
250. UBE2A: Ser120 [KEA; PMID 17570479]
251. UBTF: Thr117 [KEA; PMID 17570479]; Thr201 [KEA; PMID 17570479]; Ser389 [KEA; PMID 17570479]
252. UNG: Thr60 [KEA; PMID 17570479]
253. WEE1: Ser139 [KEA; PMID 17570479]
254. YBX3: Ser34 [KEA; PMID 17570479]
255. YLPM1: Ser634 [KEA; PMID 17570479]
256. ZFPM1: Ser666 [KEA; PMID 17570479]
257. ZHX1: Thr9 [PhosphoNetworks]; Thr36 [PhosphoNetworks]
258. ZMYND8: Ser547 [KEA; PMID 17570479]
259. ZNF148: Ser412 [KEA; PMID 17570479]
260. ZNF335: Ser976 [KEA; PMID 17570479]